Organism: Phaeobacter gallaeciensis. Proteins placed by automatic annotation (unreviewed entries).

Sub-pathway: 7,8-dihydrofolate from 2-amino-4-hydroxy-6-hydroxymethyl-7,8-dihydropteridine diphosphate and 4-aminobenzoate
Step 1 of 2: dihydropteroate synthase (EC 2.5.1.15). Genes: folP (JL2886_03112, A0A1B0ZV73)
  (7,8-dihydropterin-6-yl)methyl diphosphate + 4-aminobenzoate = 7,8-dihydropteroate + diphosphate [RHEA:19949]
Step 2 of 2: tetrahydrofolate synthase (EC 6.3.2.17); dihydrofolate synthase (EC 6.3.2.12). Genes: folC (JL2886_01800, A0A1B0ZRI8)
  (6S)-5,6,7,8-tetrahydrofolyl-(gamma-L-Glu)(n) + L-glutamate + ATP = (6S)-5,6,7,8-tetrahydrofolyl-(gamma-L-Glu)(n+1) + ADP + phosphate + H(+) [RHEA:10580]
  7,8-dihydropteroate + L-glutamate + ATP = 7,8-dihydrofolate + ADP + phosphate + H(+) [RHEA:23584]
  (6R)-5,10-methylenetetrahydrofolyl-(gamma-L-Glu)(n) + L-glutamate + ATP = (6R)-5,10-methylenetetrahydrofolyl-(gamma-L-Glu)(n+1) + ADP + phosphate + H(+) [RHEA:51912]
  10-formyltetrahydrofolyl-(gamma-L-Glu)(n) + L-glutamate + ATP = 10-formyltetrahydrofolyl-(gamma-L-Glu)(n+1) + ADP + phosphate + H(+) [RHEA:51904]

Sub-pathway: 5,6,7,8-tetrahydrofolate from 7,8-dihydrofolate
Step 1 of 1: dihydrofolate reductase (EC 1.5.1.3). Genes: folA (JL2886_00690, A0A1B0ZN66)
  (6S)-5,6,7,8-tetrahydrofolate + NADP(+) = 7,8-dihydrofolate + NADPH + H(+) [RHEA:15009]

Not placed at a step:
Other members. Genes: folK (JL2886_01668, A0A1B0ZQY2)

Pathway: tetrahydrofolate biosynthesis (cofactor biosynthesis) in Phaeobacter gallaeciensis.
